MapMan bin: RNA biosynthesis > RNA polymerase II-dependent transcription > transcription elongation > ELONGATOR transcription elongation complex > component ELP5
Species: Zostera marina
Database: MapMan bin assignment (PLAZA 5.0)
Identifier: 15.3.5.2.5
Parent bin: RNA biosynthesis > RNA polymerase II-dependent transcription > transcription elongation > ELONGATOR transcription elongation complex

Genes assigned to this bin (1):
- Zosma05g13660
